Organism: Cenchrus purpureus
Source: MapMan bin assignment (PLAZA 5.0)

Genes assigned to this bin (3):
- GWHGAORA029914
- GWHGAORA002634
- GWHGAORA037588

MapMan bin: RNA biosynthesis > RNA polymerase I-dependent transcription > transcription initiation factor (CCG/MEE12)
Identifier: 15.2.3
Parent bin: RNA biosynthesis > RNA polymerase I-dependent transcription
